676725958 targets
Sisymbrium irio, PlantRegMap

Method: promoter motif matches that lie in conserved elements or pass the FunTFBS conservation filter

Targets with a functional binding site (FunTFBS) (46):
676709630 676713034 676713658 676714874 676716504 676717418 676721386 676723674 676726620 676729658 676730390 676731238 676732818 676736816 676740260 676741650 676743016 676743672 676743674 676745738 676749218 676749650 676750294 676751586 676752306
676754622 676757596 676757922 676758302 676758304 676760356 676760924 676765090 676765872 676766208 676766418 676773494 676774884 676780172 676782426 676782428 676784404 676785380 676786068 676791308 676792398

Targets with a motif in a conserved element (121):
676716644, 676752330, 676740660, 676726648, 676762074, 676781400, 676763422, 676716704, 676781676, 676739574, 676767226, 676724710, 676781678, 676735828, 676742788, 676709854, 676768934, 676745656, 676745196, 676718300, 676746158, 676741104, 676732754, 676745666, 676732738,
676745896, 676710762, 676724268, 676714470, 676735672, 676782712, 676745200, 676794614, 676771842, 676723614, 676766868, 676731252, 676762754, 676723688, 676732756, 676753206, 676721062, 676736606, 676763332, 676737250, 676714326, 676773722, 676728242, 676747210, 676733906,
676714700, 676763674, 676773762, 676734592, 676732350, 676718298, 676772500, 676722232, 676709682, 676789476, 676741364, 676778132, 676743448, 676729694, 676747928, 676754528, 676761500, 676726310, 676756184, 676725908, 676760282, 676778402, 676776902, 676733904, 676740164,
676721040, 676739188, 676768626, 676761272, 676772304, 676739496, 676760932, 676714348, 676715914, 676785594, 676782178, 676793494, 676757428, 676775978, 676712936, 676776584, 676749804, 676782180, 676717890, 676732460, 676739374, 676728342, 676714502, 676746524, 676737450,
676779276, 676759748, 676723052, 676791454, 676789666, 676761294, 676733096, 676739372, 676720586, 676725222, 676789592, 676760164, 676720662, 676744696, 676750626, 676737508, 676782590, 676741286, 676757628, 676792728, 676789664
